Riboflavin/FAD biosynthesis in Nonomuraea ATCC 55076

Genome GCF_002057455.1 (Actinomycetota); 8 of 12 orthologous groups present.

- ribA, GTP cyclohydrolase II (COG0807; EC 3.5.4.25): BKM31_RS28570 (WP_080041086.1, 405 aa)
  GTP + 4 H2O = 2,5-diamino-6-hydroxy-4-(5-phosphoribosylamino)-pyrimidine + formate + 2 phosphate + 3 H(+)
- ArfB, 2-amino-5-formylamino-6-ribosylaminopyrimidin-4-one 5'-monophosphate deformylase (COG1402; EC 3.5.1.102): BKM31_RS32685 (WP_080041806.1, 238 aa)
  2-amino-5-formylamino-6-(5-phospho-D-ribosylamino)pyrimidin-4(3H)-one + H2O = 2,5-diamino-6-(1-D-ribosylamino)pyrimidin-4(3H)-one 5'-phosphate + formate + H(+)
- RibD1, Diaminohydroxyphosphoribosylaminopyrimidine deaminase (COG0117; EC 3.5.4.26): BKM31_RS17385 (WP_230466209.1, 281 aa), BKM31_RS64455 (WP_268967000.1, 514 aa)
  2,5-diamino-6-hydroxy-4-(5-phosphoribosylamino)-pyrimidine + H2O + H(+) = 5-amino-6-(5-phospho-D-ribosylamino)uracil + NH4(+)
- RibD2, 5-amino-6-(5-phosphoribosylamino)uracil reductase (COG1985; EC 1.1.1.193): BKM31_RS01285 (WP_186404307.1, 247 aa), BKM31_RS64455 (WP_268967000.1, 514 aa)
  5-amino-6-(5-phospho-D-ribitylamino)uracil + NADP(+) = 5-amino-6-(5-phospho-D-ribosylamino)uracil + NADPH + H(+)
- RibB, 3,4-dihydroxy-2-butanone 4-phosphate synthase (COG0108; EC 4.1.99.12): BKM31_RS28570 (WP_080041086.1, 405 aa)
  D-ribulose 5-phosphate = (2S)-2-hydroxy-3-oxobutyl phosphate + formate + H(+)
- RibE, 6,7-dimethyl-8-ribityllumazine synthase (COG0054; EC 2.5.1.78): BKM31_RS28565 (WP_080041085.1, 155 aa)
  (2S)-2-hydroxy-3-oxobutyl phosphate + 5-amino-6-(D-ribitylamino)uracil = 6,7-dimethyl-8-(1-D-ribityl)lumazine + phosphate + 2 H2O + H(+)
- RibC, Riboflavin synthase (COG0307; EC 2.5.1.9): BKM31_RS28580 (WP_080041088.1, 196 aa)
  2 6,7-dimethyl-8-(1-D-ribityl)lumazine + H(+) = 5-amino-6-(D-ribitylamino)uracil + riboflavin
- RibF1, FAD synthase (COG0196; EC 2.7.7.2): BKM31_RS34385 (WP_080042091.1, 308 aa)
  FMN + ATP + H(+) = FAD + diphosphate
Not found in this genome: gch3 (COG2429), RibCA (COG1731), RifK (COG1339), RibL (COG0615)
